EMBL GEMs Bacillus mannanilyticus JCM 10596: genome-scale metabolic model of Bacillus mannanilyticus JCM 10596
Built automatically with CarveMe from the RefSeq genome (Machado et al. 2018, PMID 30192979).

The model has 1435 reactions, 1062 metabolites and 691 genes. Metabolites by compartment: cytosol 770, periplasm 147, extracellular space 145.
The model file names no subsystems; reactions are grouped by the subsystem or pathway that their identifiers have in BiGG, VMH, KEGG or MetaCyc, so a group may be only a fragment of its pathway.

Subsystems (reactions, genes):
- Exchange and demand reactions: 145, 0
- Transport, Inner Membrane: 105, 38
- Cell Envelope Biosynthesis: 104, 39
- Cofactor and Prosthetic Group Biosynthesis: 103, 86
- Glycerophospholipid metabolism: 94, 13
- Nucleotide Salvage Pathway: 89, 51
- Alternate Carbon Metabolism: 64, 59
- Transport: 62, 64
- Transport, Outer Membrane Porin: 57, 2
- Membrane Lipid Metabolism: 44, 16
- Arginine and proline metabolism: 27, 23
- Transport, extracellular: 27, 20
- Amino acids and related molecules: 25, 21
- Reactions with no subsystem: 22, 19
- Tyrosine, Tryptophan, and Phenylalanine Metabolism: 20, 26
- Purine and Pyrimidine Biosynthesis: 18, 17
- Glycolysis / Gluconeogenesis: 17, 19
- Inorganic Ion Transport and Metabolism: 16, 10
- Valine, leucine, and isoleucine metabolism: 15, 13
- Threonine and Lysine Metabolism: 14, 18
- Murein Recycling: 13, 10
- Cysteine Metabolism: 13, 15
- Murein Biosynthesis: 12, 10
- Methionine Metabolism: 12, 9
- Pentose phosphate pathway: 12, 7
- Nucleotides and nucleic acids: 11, 6
- Transport, Outer Membrane: 9, 2
- Citric Acid Cycle: 9, 11
- Carbohydrates and related molecules: 9, 7
- Histidine metabolism: 9, 9
- Membrane Metabolism: 9, 2
- Folate Metabolism: 9, 5
- Oxidative Phosphorylation: 9, 13
- Pyruvate metabolism: 8, 8
- Glycine and Serine Metabolism: 8, 12
- 4 hydroxyphenylacetate catabolism: 7, 1
- Lipids: 7, 9
- Aromatic Compound degradation: 7, 0
- Fatty Acid Metabolism: 7, 1
- Anaplerotic Reactions: 7, 8
- PHAs Metabolism: 6, 1
- Aromatic Compounds Degradation, B Ketoadipate pathway: 6, 1
- Galactose metabolism: 6, 3
- Vitamins and Cofactor Biosynthesis: 6, 2
- Nitrogen metabolism: 6, 4
- Alanine and Aspartate Metabolism: 6, 13
- Tyrosine metabolism: 5, 2
- Coenzymes and prosthetic groups: 5, 4
- Sulfur metabolism: 5, 2
- Valine, leucine and isoleucine degradation: 5, 5
- Energy Metabolism: 5, 4
- Glutamate metabolism: 5, 6
- Methylglyoxal Metabolism: 5, 4
- Nucleotide Metabolism: 4, 4
- Fatty acid synthesis: 4, 2
- Glyoxylate and dicarboxylate metabolism: 4, 3
- Central Metabolism: 4, 5
- NAD Metabolism: 4, 5
- Fatty Acid Degradation: 3, 6
- Lysine biosynthesis: 3, 2
- Glycerolipid metabolism: 3, 3
- Secondary transporters: 3, 0
- Putative Transporters: 3, 1
- Membrane bioenergetics: 3, 6
- Pyrimidine metabolism: 3, 2
- Fatty acid activation: 3, 1
- Fructose and mannose metabolism: 3, 3
- Glyoxylate Metabolism: 3, 1
- TCA cycle: 3, 5
- Glycolysis: 2, 2
- Nucleotides: 2, 2
- Glycine, serine and threonine metabolism: 2, 0
- Starch and sucrose metabolism: 2, 2
- Other Amino Acid Metabolism: 2, 2
- Folate biosynthesis: 2, 2
- Riboflavin metabolism: 2, 1
- Respiratory chain: 2, 0
- Mannitol Metabolism: 2, 0
- Biomass and maintenance functions: 2, 3
- Amino Acid Metabolism: 2, 1
- Gluconeogenesis: 2, 0
- Pentose and glucuronate interconversions: 2, 1
- Glycine, serine, alanine, and threonine metabolism: 2, 1
- Benzoate degradation: 1, 1
- Urea cycle and metabolism of amino groups: 1, 1
- Vitamins & Cofactor Biosynthesis: 1, 1
- Purine metabolism (De novo): 1, 2
- Stickland Reaction: 1, 1
- UTP/CTP de novo Synthesis: 1, 1
- Pyrimidine catabolism: 1, 1
- One carbon pool by folate: 1, 0
- Glutathione metabolism: 1, 1
- Butanoate metabolism: 1, 1
- Fatty acid elongation: 1, 2
- Channel-type facilitator: 1, 5
- Inositol phosphate metabolism: 1, 0
- 1 2 Propanediol Catabolism: 1, 1
- Inositol Metabolism: 1, 1
- Purine metabolism: 1, 1
- Aromatic Acid Breakdown: 1, 1
- Propanoate metabolism: 1, 1
- Redox Metabolism: 1, 0
- Starch metabolism: 1, 1
- Raffinose Metabolism: 1, 2
- Alternate Carbon source: 1, 2
- Cofactor Metabolism: 1, 0
- Glycogen and sucrose metabolism: 1, 1
- Cofactor and Prosthetic Group Metabolism: 1, 7
- Tryptophan metabolism: 1, 5
- Aminosugar metabolism: 1, 2
- UREA CYCLE: 1, 7

Biomass reaction Biomass reaction: 0.000215957 10-Formyltetrahydrofolate + 0.497466 L-Alanine + 0.000215957 S-Adenosyl-L-methionine + 0.286451 L-Arginine + 0.233442 L-Asparagine + 0.233442 L-Aspartate + 52.4155 ATP + 0.00504062 Calcium + 0.00504062 Chloride + 0.000557809 Coenzyme A + 9.68419e-05 Co2+ + 0.129292 CTP + 0.000686609 Cu2+ + 0.0886878 L-Cysteine + 0.0253397 DATP + 0.0261638 DCTP + 0.0261638 DGTP + 0.0253397 DTTP + 0.000215957 Flavin adenine dinucleotide oxidized + 0.00650293 Fe2+ + 0.00756142 Fe3+ + 0.254849 L-Glutamine + 0.254849 L-Glutamate + 0.59329 Glycine + 0.208303 GTP + 47.0666 H2O + 0.0917461 L-Histidine + 0.281354 L-Isoleucine + 0.189029 Potassium + 0.436303 L-Leucine + 0.332324 L-Lysine + 0.148832 L-Methionine + 0.00840103 Magnesium + 0.000215957 5,10-Methylenetetrahydrofolate + 0.000669178 Mn2+ + 9.68419e-05 Menaquinol 8 + 0.00177318 Nicotinamide adenine dinucleotide + 0.000432883 Nicotinamide adenine dinucleotide phosphate + 0.179414 L-Phenylalanine + 0.214074 L-Proline + 0.000215957 Pyridoxal 5'-phosphate + 0.000215957 Riboflavin + 0.208977 L-Serine + 0.004201 Sulfate + 0.000215957 5,6,7,8-Tetrahydrofolate + 0.000215957 Thiamine diphosphate + 0.245675 L-Threonine + 0.0550478 L-Tryptophan + 0.133541 L-Tyrosine + 0.0968419 Undecaprenyl-diphospho-N-acetylmuramoyl-(N-acetylglucosamine)-L-ala-D-glu-meso-2,6-diaminopimeloyl-D-ala-D-ala + 0.139553 UTP + 0.409798 L-Valine + 0.000330231 Zinc => 52.2462 ADP + 52.2462 H+ + 52.242 Phosphate + 0.749462 Diphosphate